Tyrosine metabolism in Rickettsia philipii (strain 364D)
Subsystem of Path2Models BMID000000140990, a genome-scale metabolic model of Rickettsia philipii (strain 364D). It holds 5 reactions and 2 genes.
The model assigns no subsystems; reactions are grouped by the KEGG pathway of their KEGG reaction, so a group may be only a fragment of its pathway. Arrows are two-way because the pipeline did not curate directions.

reaction | equation | compartment | EC | gene rule | PMID
MNXR4909_i: Succinate-semialdehyde:NAD+ oxidoreductase | 2 H(+) + NADH(2-) + succinate(2-) ⇌ 4-oxobutanoate + H2O + NAD(+) | intracellular | 1.2.1.16, 1.2.1.24 | RSA_03450 | -
MNXR4910_i: Succinate-semialdehyde:NADP+ oxidoreductase | 2 H(+) + succinate(2-) + NADPH ⇌ 4-oxobutanoate + H2O + NADP(+) | intracellular | 1.2.1.16, 1.2.1.79 | RSA_03450 | -
MNXR32524_i: L-tyrosine:2-oxoglutarate aminotransferase | 2-oxoglutarate + L-tyrosine zwitterion ⇌ 3-(4-hydroxyphenyl)pyruvate + L-glutamate | intracellular | 2.6.1.1, 2.6.1.5, 2.6.1.57, 2.6.1.9 | RSA_00655 | -
MNXR14134_i: L-Tyrosine:oxygen oxidoreductase (deaminating) | H(+) + H2O + dioxygen + L-tyrosine zwitterion ⇌ H(+) + NH4(+) + 3-(4-hydroxyphenyl)pyruvate + hydrogen peroxide | intracellular | 1.4.3.2 | RSA_00655 | -
MNXR18726_i: L-tyrosine:pyruvate aminotransferase | pyruvate + L-tyrosine zwitterion ⇌ 3-(4-hydroxyphenyl)pyruvate + L-alanine zwitterion | intracellular | 2.6.1.58 | RSA_00655 | -

Genes: RSA_03450, RSA_00655